L-phenylalanine biosynthesis in Glacieibacterium arshaanense

Class: Amino-acid biosynthesis. Proteins placed by automatic annotation (unreviewed entries).

Sub-pathway: phenylpyruvate from prephenate
Step 1 of 1: prephenate dehydratase (EC 4.2.1.51). Genes: EUV02_05595 (A0A4Y9ES44)
  prephenate + H(+) = 3-phenylpyruvate + CO2 + H2O [RHEA:21648]
